Chromatin organisation > post-translational histone modification > PRC1 bifunctional histone ubiquitination and methylation reader complex > associated factors > methylation reader (SHL/EBS)
Sorghum bicolor, MapMan bin assignment (PLAZA 5.0)

Identifier: 12.3.6.2.1
Parent bin: Chromatin organisation > post-translational histone modification > PRC1 bifunctional histone ubiquitination and methylation reader complex > associated factors

Genes assigned to this bin (3):
- LOC8056218 (chromatin remodeling protein EBS)
- LOC8075023 (chromatin remodeling protein EBS)
- LOC8075625 (chromatin remodeling protein EBS)
